Organism: Agromyces intestinalis. Proteins placed by automatic annotation (unreviewed entries).

Sub-pathway: 2-hydroxy-3-oxobutyl phosphate from D-ribulose 5-phosphate
Step 1 of 1: 3,4-dihydroxy-2-butanone-4-phosphate synthase (EC 4.1.99.12); GTP cyclohydrolase II (EC 3.5.4.25). Genes: ribA (FLP10_03635, A0A5C1YC00)
  D-ribulose 5-phosphate = (2S)-2-hydroxy-3-oxobutyl phosphate + formate + H(+) [RHEA:18457]
  GTP + 4 H2O = 2,5-diamino-6-hydroxy-4-(5-phosphoribosylamino)-pyrimidine + formate + 2 phosphate + 3 H(+) [RHEA:23704]

Sub-pathway: 5-amino-6-(D-ribitylamino)uracil from GTP
Step 2 of 4: diaminohydroxyphosphoribosylaminopyrimidine deaminase (EC 3.5.4.26); 5-amino-6-(5-phosphoribosylamino)uracil reductase (EC 1.1.1.193). Genes: ribD (FLP10_03625, A0A5C1YC43)
  2,5-diamino-6-hydroxy-4-(5-phosphoribosylamino)-pyrimidine + H2O + H(+) = 5-amino-6-(5-phospho-D-ribosylamino)uracil + NH4(+) [RHEA:21868]
  5-amino-6-(5-phospho-D-ribitylamino)uracil + NADP(+) = 5-amino-6-(5-phospho-D-ribosylamino)uracil + NADPH + H(+) [RHEA:17845]

Sub-pathway: riboflavin from 2-hydroxy-3-oxobutyl phosphate and 5-amino-6-(D-ribitylamino)uracil
Step 1 of 2: 6,7-dimethyl-8-ribityllumazine synthase (EC 2.5.1.78). Genes: ribH (FLP10_03640, A0A5C1YC05)
  (2S)-2-hydroxy-3-oxobutyl phosphate + 5-amino-6-(D-ribitylamino)uracil = 6,7-dimethyl-8-(1-D-ribityl)lumazine + phosphate + 2 H2O + H(+) [RHEA:26152]

Pathway: riboflavin biosynthesis (cofactor biosynthesis) in Agromyces intestinalis.
